One subsystem of phaeogem Chordaria linearis, a genome-scale metabolic model of Chordaria linearis: 3 reactions and 17 genes.

1. beta-D-Glucose 6-phosphate ketol-isomerase
   α-D-glucose 6-phosphate ⇌ β-D-fructofuranose 6-phosphate  (cytosol)
   Genes: (C_linearis_contig2_4957_1) or (C_linearis_contig20_5061_1) or (C_linearis_contig38_9451_1) or (C_linearis_contig62_13529_1)

2. alpha-D-Glucose 1-phosphate 1,6-phosphomutase
   α-D-glucopyranose 1-phosphate ⇌ D-glucopyranose 6-phosphate  (cytosol)
   Genes: (C_linearis_contig27_6724_1) or (C_linearis_contig2_4729_1) or (C_linearis_contig11_1223_1) or (C_linearis_contig24_6169_1) or (C_linearis_contig50_11820_1) or (C_linearis_contig20_5123_1)

3. UDP-N-acetyl-D-glucosamine:chitin
   UDP-N-acetyl-α-D-glucosamine + chitin → UDP + chitin  (cytosol)
   Genes: (C_linearis_contig126_2140_1) or (C_linearis_contig21_5461_1) or (C_linearis_contig3_7684_1) or (C_linearis_contig29_7393_1) or (C_linearis_contig100_681_1) or (C_linearis_contig47_11146_1) or (C_linearis_contig47_11145_1 and C_linearis_contig47_11146_1)

Subsystem: chitin biosynthesis